D-glucarate degradation in Actinorugispora endophytica

Class: Carbohydrate acid metabolism. Proteins placed by automatic annotation (unreviewed entries).

Sub-pathway: 2,5-dioxopentanoate from D-glucarate
Step 2 of 2: 5-dehydro-4-deoxyglucarate dehydratase (EC 4.2.1.41). Genes: EV190_13113 (A0A4R6UHJ0), EV190_105165 (A0A4R6V3D3)
  5-dehydro-4-deoxy-D-glucarate + H(+) = 2,5-dioxopentanoate + CO2 + H2O [RHEA:24608]
